# Biosynthesis of various plant secondary metabolites - Colwellia sp. PAMC 21821
KEGG pathway colw00999
Organism: Colwellia sp. PAMC 21821 (Prokaryotes > Bacteria > other Gammaproteobacteria > Colwellia)
Derived from the reference map by orthology, which does not show that the pathway is active here.
Class: Metabolism > Biosynthesis of other secondary metabolites

## Reactions
- L-Methionine => S-Adenosyl-L-methionine. Orthophosphate + Diphosphate + S-Adenosyl-L-methionine <=> ATP + L-Methionine + H2O (R00177, EC 2.5.1.6). Catalysed by S-adenosylmethionine synthetase: A3Q33_02210.
- cis-beta-D-Glucosyl-2-hydroxycinnamate => cis-2-Hydroxycinnamate. cis-beta-D-Glucosyl-2-hydroxycinnamate + H2O <=> cis-2-Hydroxycinnamate + D-Glucose (R04998, EC 3.2.1.21). Catalysed by beta-glucosidase: A3Q33_01805, A3Q33_17675, A3Q33_17500.
- 3-Dehydroshikimate => 3,5-Dehydroshikimate. 3-Dehydroshikimate + NADP+ <=> 3,5-Dehydroshikimate + NADPH + H+ (R12885, EC 1.1.1.25). Catalysed by shikimate dehydrogenase: A3Q33_08440.
